Organism: Novosphingobium barchaimii LL02. Proteins placed by automatic annotation (unreviewed entries).

Sub-pathway: iminoaspartate from L-aspartate (oxidase route)
Step 1 of 1: L-aspartate oxidase (EC 1.4.3.16). Genes: V474_19485 (A0A0J7XTS1)
  L-aspartate + O2 = iminosuccinate + H2O2 [RHEA:25876]

Sub-pathway: nicotinate D-ribonucleotide from nicotinate
Step 1 of 1: nicotinate phosphoribosyltransferase (EC 6.3.4.21). Genes: pncB (V474_15220, A0A0J7XXP6)
  5-phospho-alpha-D-ribose 1-diphosphate + nicotinate + ATP + H2O = nicotinate beta-D-ribonucleotide + ADP + phosphate + diphosphate [RHEA:36163]

Sub-pathway: quinolinate from iminoaspartate
Step 1 of 1: quinolinate synthase (EC 2.5.1.72). Genes: nadA (V474_21110, A0A0J8AHD5)
  iminosuccinate + dihydroxyacetone phosphate = quinolinate + phosphate + 2 H2O + H(+) [RHEA:25888]

Sub-pathway: nicotinate D-ribonucleotide from quinolinate
Step 1 of 1: nicotinate-nucleotide diphosphorylase (carboxylating) (EC 2.4.2.19). Genes: V474_25430 (A0A0J7XLM2)
  nicotinate beta-D-ribonucleotide + CO2 + diphosphate = quinolinate + 5-phospho-alpha-D-ribose 1-diphosphate + 2 H(+) [RHEA:12733]

Sub-pathway: deamido-NAD(+) from nicotinate D-ribonucleotide
Step 1 of 1: nicotinate-nucleotide adenylyltransferase (EC 2.7.7.18). Genes: nadD (V474_25295, A0A0J8ACL8)
  nicotinate beta-D-ribonucleotide + ATP + H(+) = deamido-NAD(+) + diphosphate [RHEA:22860]

Sub-pathway: NAD(+) from deamido-NAD(+) (L-Gln route)
Step 1 of 1: NAD(+) synthase (glutamine-hydrolyzing) (EC 6.3.5.1). Genes: nadE (V474_22575, A0A0J7XNK3), nadE (V474_19830, A0A0J7XVX5)
  deamido-NAD(+) + L-glutamine + ATP + H2O = L-glutamate + AMP + diphosphate + NAD(+) + H(+) [RHEA:24384]

Pathway: NAD(+) biosynthesis (cofactor biosynthesis) in Novosphingobium barchaimii LL02.
